Organism: Trifolium pratense
Source: MapMan bin assignment (PLAZA 5.0)

Genes assigned to this bin (3):
- TPR.G12356
- TPR.G12587
- TPR.G29996

MapMan bin: RNA processing > mRNA sequestration > mRNA-binding regulatory factor (UBP1)
Identifier: 16.8.3
Parent bin: RNA processing > mRNA sequestration
